One subsystem of EMBL GEMs Nonlabens dokdonensis DSW 6, a genome-scale metabolic model of Nonlabens dokdonensis DSW 6: 11 reactions and 5 genes.
The model file names no subsystems; reactions are grouped by the subsystem or pathway that their identifiers have in BiGG, VMH, KEGG or MetaCyc, so a group may be only a fragment of its pathway.

reaction | equation | compartment | EC | gene rule | PMID
N-Acetylneuraminate pyruvate-lyase | N-Acetyl-D-mannosamine + H2O + Phosphoenolpyruvate → N-Acetylneuraminate + Phosphate | cytosol | 2.5.1.56 | WP_015364173.1 | -
Murein D,D-carboxypeptidase (murein5p3p) (periplasm) | H2O + Two linked disacharide pentapeptide and tripeptide murein units (uncrosslinked, middle of chain) → D-Alanine + Two linked disacharide tetrapeptide and tripeptide murein units (uncrosslinked, middle of chain) | periplasm | 3.4.16.4 | - | -
Murein L,D-carboxypeptidase (murein4p4p) (periplasm) | H2O + Two linked disacharide tetrapeptide murein units (uncrosslinked, middle of chain) → D-Alanine + Two linked disacharide tetrapeptide and tripeptide murein units (uncrosslinked, middle of chain) | periplasm | 3.4.17.13 | - | -
Murein polymerizing transglycosylase | 2 Undecaprenyl-diphospho-N-acetylmuramoyl-(N-acetylglucosamine)-L-ala-D-glu-meso-2,6-diaminopimeloyl-D-ala-D-ala [cytosol] → 2 H+ [cytosol] + 2 Undecaprenyl diphosphate [cytosol] + Two linked disacharide pentapeptide murein units (uncrosslinked, middle of chain) [periplasm] | several | - | WP_015361427.1 or WP_015361877.1 or WP_015361908.1 | -
Murein crosslinking transpeptidase 1A:(A2pm->D-ala) (periplasm) | Two linked disacharide pentapeptide murein units (uncrosslinked, middle of chain) → D-Alanine + Two disacharide linked murein units, pentapeptide crosslinked tetrapeptide (A2pm->D-ala) (middle of chain) | periplasm | - | WP_015361877.1 or WP_015362604.1 | -
Murein D,D-carboxypeptidase (murein5px4p) (periplasm) | H2O + Two disacharide linked murein units, pentapeptide crosslinked tetrapeptide (A2pm->D-ala) (middle of chain) → D-Alanine + Two disacharide linked murein units, tetrapeptide corsslinked tetrapeptide (A2pm->D-ala) (middle of chain) | periplasm | 3.4.16.4 | - | -
Murein crosslinking transpeptidase 1B:(A2pm->A2pm) (periplasm) | Two linked disacharide pentapeptide murein units (uncrosslinked, middle of chain) → D-Alanyl-D-alanine + Two disacharide linked murein units, pentapeptide corsslinked tripeptide (A2pm->A2pm) (middle of chain) | periplasm | - | WP_015361877.1 or WP_015362604.1 | -
Murein L,D-carboxypeptidase (murein5px3p) (periplasm) | H2O + Two disacharide linked murein units, pentapeptide corsslinked tripeptide (A2pm->A2pm) (middle of chain) → D-Alanyl-D-alanine + Two disacharide linked murein units, tripeptide crosslinked tripeptide (A2pm->A2pm) (middle of chain) | periplasm | 3.4.17.13 | - | -
Murein polymerizing transglycosylase 2 (three linked units) | Undecaprenyl-diphospho-N-acetylmuramoyl-(N-acetylglucosamine)-L-ala-D-glu-meso-2,6-diaminopimeloyl-D-ala-D-ala [cytosol] + Two linked disacharide pentapeptide murein units (uncrosslinked, middle of chain) [periplasm] → H+ [cytosol] + Undecaprenyl diphosphate [cytosol] + Three linked disacharide pentapeptide murein units (uncrosslinked, middle of chain) [periplasm] | several | - | WP_015361877.1 or WP_015361908.1 | -
Murein crosslinking transpeptidase 1A:(A2pm->D-ala) (periplasm) | Three linked disacharide pentapeptide murein units (uncrosslinked, middle of chain) → 2 D-Alanine + Three disacharide linked murein units (pentapeptide crosslinked tetrapeptide (A2pm->D-ala) tetrapeptide corsslinked tetrapeptide (A2pm->D-ala)) (middle of chain) | periplasm | - | WP_015361877.1 or WP_015362604.1 | -
Murein D,D-carboxypeptidase (murein5px4px4p) (periplasm) | H2O + Three disacharide linked murein units (pentapeptide crosslinked tetrapeptide (A2pm->D-ala) tetrapeptide corsslinked tetrapeptide (A2pm->D-ala)) (middle of chain) → D-Alanine + Three disacharide linked murein units (tetrapeptide crosslinked tetrapeptide (A2pm->D-ala) & tetrapeptide corsslinked tetrapeptide (A2pm->D-ala)) (middle of chain) | periplasm | 3.4.16.4 | - | -

Genes: WP_015364173.1, WP_015361877.1, WP_015362604.1, WP_015361427.1, WP_015361908.1

Subsystem: Murein Biosynthesis